Organism: Penicillium expansum. Proteins placed by automatic annotation (unreviewed entries).

Sub-pathway: L-histidine from 5-phospho-alpha-D-ribose 1-diphosphate
Step 1 of 9: ATP phosphoribosyltransferase (EC 2.4.2.17). Genes: PEX2_075970 (A0A0A2IHI4)
  1-(5-phospho-beta-D-ribosyl)-ATP + diphosphate = 5-phospho-alpha-D-ribose 1-diphosphate + ATP [RHEA:18473]
Step 3 of 9: phosphoribosyl-AMP cyclohydrolase (EC 3.5.4.19); phosphoribosyl-ATP diphosphatase (EC 3.6.1.31); histidinol dehydrogenase (EC 1.1.1.23). Genes: PEX2_005770 (A0A0A2JUF8)
  1-(5-phospho-beta-D-ribosyl)-5'-AMP + H2O = 1-(5-phospho-beta-D-ribosyl)-5-[(5-phospho-beta-D-ribosylamino)methylideneamino]imidazole-4-carboxamide [RHEA:20049]
  1-(5-phospho-beta-D-ribosyl)-ATP + H2O = 1-(5-phospho-beta-D-ribosyl)-5'-AMP + diphosphate + H(+) [RHEA:22828]
  L-histidinol + 2 NAD(+) + H2O = L-histidine + 2 NADH + 3 H(+) [RHEA:20641]
Step 4 of 9: 1-(5-phosphoribosyl)-5-[(5-phosphoribosylamino)methylideneamino]imidazole-4-carboxamide isomerase (EC 5.3.1.16). Genes: PEX2_044940 (A0A0A2K7Y2)
  1-(5-phospho-beta-D-ribosyl)-5-[(5-phospho-beta-D-ribosylamino)methylideneamino]imidazole-4-carboxamide = 5-[(5-phospho-1-deoxy-D-ribulos-1-ylimino)methylamino]-1-(5-phospho-beta-D-ribosyl)imidazole-4-carboxamide [RHEA:15469]
Step 5 of 9: imidazole glycerol-phosphate synthase (EC 4.3.2.10); glutaminase (EC 3.5.1.2). Genes: PEX2_108560 (A0A0A2IL57)
  5-[(5-phospho-1-deoxy-D-ribulos-1-ylimino)methylamino]-1-(5-phospho-beta-D-ribosyl)imidazole-4-carboxamide + L-glutamine = D-erythro-1-(imidazol-4-yl)glycerol 3-phosphate + 5-amino-1-(5-phospho-beta-D-ribosyl)imidazole-4-carboxamide + L-glutamate + H(+) [RHEA:24793]
  L-glutamine + H2O = L-glutamate + NH4(+) [RHEA:15889]
Step 6 of 9: imidazoleglycerol-phosphate dehydratase (EC 4.2.1.19). Genes: PEX2_026220 (A0A0A2KHA0)
  D-erythro-1-(imidazol-4-yl)glycerol 3-phosphate = 3-(imidazol-4-yl)-2-oxopropyl phosphate + H2O [RHEA:11040]
Step 8 of 9: histidinol-phosphatase (EC 3.1.3.15). Genes: PEX2_052930 (A0A0A2I9T5)
  L-histidinol phosphate + H2O = L-histidinol + phosphate [RHEA:14465]
Step 9 of 9: histidinol dehydrogenase (EC 1.1.1.23). Genes: PEX2_105430 (A0A0A2J3J7)
  L-histidinol + 2 NAD(+) + H2O = L-histidine + 2 NADH + 3 H(+) [RHEA:20641]

Pathway: L-histidine biosynthesis (amino-acid biosynthesis) in Penicillium expansum.
